Arginine and proline metabolism in Methanolacinia petrolearia DSM 11571
Subsystem of KBase model GCF_000147875.1, a genome-scale metabolic model of Methanolacinia petrolearia DSM 11571. It holds 16 reactions and 12 genes.
The model file names no subsystems; reactions are grouped by the subsystem or pathway that their identifiers have in BiGG, VMH, KEGG or MetaCyc, so a group may be only a fragment of its pathway.

1. L-glutamate 5-semialdehyde dehydratase (spontaneous) (rxn02374_c0)
   L-Glutamate5-semialdehyde => H2O + H+ + 1-Pyrroline-5-carboxylate  (cytosol)

2. L-Arginine iminohydrolase (rxn00395_c0), EC 3.5.3.6
   H2O + L-Arginine => NH3 + Citrulline  (cytosol)
   Genes: MPET_RS00940

3. N2-Acetyl-L-ornithine:2-oxoglutarate aminotransferase (rxn01637_c0), EC 2.6.1.11
   2-Oxoglutarate + N-Acetylornithine <=> L-Glutamate + 2-Acetamido-5-oxopentanoate  (cytosol)
   Genes: MPET_RS12035

4. Acetyl-CoA:L-glutamate N-acetyltransferase (rxn00192_c0), EC 2.3.1.1
   Acetyl-CoA + L-Glutamate => CoA + H+ + N-Acetyl-L-glutamate  (cytosol)
   Genes: argJ

5. N2-Acetyl-L-ornithine:L-glutamate N-acetyltransferase (rxn01636_c0), EC 2.3.1.35
   L-Glutamate + N-Acetylornithine <=> Ornithine + N-Acetyl-L-glutamate  (cytosol)
   Genes: argJ

6. L-ornithine ammonia-lyase (cyclizing; L-proline-forming) (rxn00471_c0), EC 4.3.1.12
   Ornithine => NH3 + L-Proline  (cytosol)
   Genes: MPET_RS12980

7. N2-Acetyl-L-ornithine amidohydrolase (rxn00469_c0), EC 3.5.1.14, 3.5.1.16
   H2O + N-Acetylornithine <=> Acetate + Ornithine  (cytosol)
   Genes: MPET_RS06485

8. Carbamoyl-phosphate:L-ornithine carbamoyltransferase (rxn01019_c0), EC 2.1.3.3
   Ornithine + Carbamoylphosphate => Phosphate + H+ + Citrulline  (cytosol)
   Genes: argF and argF

9. L-ornithine carboxy-lyase (putrescine-forming) (rxn00470_c0), EC 4.1.1.17
   Ornithine + H+ => CO2 + Putrescine  (cytosol)

10. ATP:N-acetyl-L-glutamate 5-phosphotransferase (rxn01917_c0), EC 2.7.2.8
   ATP + N-Acetyl-L-glutamate <=> ADP + n-acetylglutamyl-phosphate  (cytosol)
   Genes: argB

11. N-acetyl-L-glutamate-5-semialdehyde:NADP+ 5-oxidoreductase (phosphrylating) (rxn02465_c0), EC 1.2.1.38
   NADPH + H+ + n-acetylglutamyl-phosphate => NADP + Phosphate + 2-Acetamido-5-oxopentanoate  (cytosol)
   Genes: argC

12. L-arginine carboxy-lyase (agmatine-forming) (rxn00405_c0), EC 4.1.1.19
   L-Arginine + H+ => CO2 + Agmatine  (cytosol)
   Genes: MPET_RS12910

13. Agmatine amidinohydrolase (rxn00858_c0), EC 3.5.3.11
   H2O + Agmatine => Urea + Putrescine  (cytosol)
   Genes: speB

14. Agmatine iminohydrolase (rxn01029_c0), EC 3.5.3.12
   H2O + Agmatine => NH3 + N-Carbamoylputrescine  (cytosol)
   Genes: MPET_RS05415

15. 4-Aminobutyraldehyde:NAD+ oxidoreductase (rxn01459_c0), EC 1.2.1.3
   H2O + NADP + 4-Aminobutanal => NADPH + 2 H+ + GABA  (cytosol)
   Genes: MPET_RS09865

16. 4-aminobutanal:NAD+ 1-oxidoreductase (rxn01851_c0), EC 1.2.1.-, 1.2.1.19, 1.2.1.3
   H2O + NAD + 4-Aminobutanal => NADH + 2 H+ + GABA  (cytosol)
   Genes: MPET_RS09865

Genes: argJ, MPET_RS00940, MPET_RS12980, MPET_RS12035, MPET_RS12910, argB, MPET_RS06485, speB, MPET_RS09865, argC, MPET_RS05415, argF